A KEGG organism pathway
Organism: Candidatus Nitrospira neomarina (Prokaryotes > Bacteria > Nitrospirota > Nitrospira)
Genes are placed on KEGG's reference pathway by orthology. The organism may not use every step.
Only part of this genome's gene assignments is listed here.

Genes
dnaB (PQG83_17390): replicative DNA helicase [K02314; EC 5.6.2.3]
dnaG (PQG83_18695): DNA primase [K02316; EC 2.7.7.101]
polA (PQG83_14610): DNA polymerase I [K02335; EC 2.7.7.7]
PQG83_04790: DNA polymerase III subunit alpha [K02337; EC 2.7.7.7]
dnaE (PQG83_10555): DNA polymerase III subunit alpha [K02337; EC 2.7.7.7]
dnaN (PQG83_15570): DNA polymerase III subunit beta [K02338; EC 2.7.7.7]
holA (PQG83_17255): DNA polymerase III subunit delta [K02340; EC 2.7.7.7]
holB (PQG83_20355): DNA polymerase III subunit delta' [K02341; EC 2.7.7.7]
dnaX (PQG83_16065): DNA polymerase III subunit gamma/tau [K02343; EC 2.7.7.7]
PQG83_11845: ribonuclease HII [K03470; EC 3.1.26.4]

Name of this pathway: DNA replication - Candidatus Nitrospira neomarina
KEGG pathway nneo03030
Class: Genetic Information Processing > Replication and repair

A complex network of interacting proteins and enzymes is required for DNA replication. Generally, DNA replication follows a multistep enzymatic pathway. At the DNA replication fork, a DNA helicase (DnaB or MCM complex) precedes the DNA synthetic machinery and unwinds the duplex parental DNA in cooperation with the SSB or RPA. On the leading strand, replication occurs continuously in a 5 to 3 direction, whereas on the lagging strand, DNA replication occurs discontinuously by synthesis and joining of short Okazaki fragments. In prokaryotes, the leading strand replication apparatus consists of a DNA polymerase (pol III core), a sliding clamp (beta), and a clamp loader (gamma delta complex). The DNA primase (DnaG) is needed to form RNA primers. Normally, during replication of the lagging-strand DNA template, an RNA primer is removed either by an RNase H or by the 5 to 3 exonuclease activity of DNA pol I, and the DNA ligase joins the Okazaki fragments. In eukaryotes, three DNA polymerases (alpha, delta, and epsilon) have been identified. DNA primase forms a permanent complex with DNA polymerase alpha. PCNA and RFC function as a clamp and a clamp loader. FEN 1 and RNase H1 remove the RNA from the Okazaki fragments and DNA ligase I joins the DNA.
